Gut microbiome atlas model msp_1140: Amino sugar and nucleotide sugar metabolism
Organism: unclassified Gordonibacter (metagenomic species pangenome msp_1140)
14 reactions.
The model file names no subsystems; reactions are grouped by the subsystem or pathway that their identifiers have in BiGG, VMH, KEGG or MetaCyc, so a group may be only a fragment of its pathway.

1. Hexosaminidase (rxn00016), EC 3.2.1.52
   H2O + Chitobiose → 2 N-Acetyl-D-glucosamine  (cytosol)

2. N-Acyl-D-glucosamine 2-epimerase (rxn00897), EC 5.1.3.8
   N-Acetyl-D-glucosamine ⇌ N-Acetyl-D-mannosamine  (cytosol)

3. ATP:D-glucosamine phosphotransferase (rxn01439), EC 2.7.1.1, 2.7.1.8
   ATP + GLUM → ADP + D-Glucosamine phosphate  (cytosol)

4. D-Glucosamine-6-phosphate ketol-isomerase(deaminating) (rxn00552), EC 3.5.99.6
   H2O + D-Glucosamine phosphate ⇌ NH3 + D-fructose-6-phosphate  (cytosol)

5. D-Glucosamine 1-phosphate 1,6-phosphomutase (rxn01485), EC 5.4.2.10, 5.4.2.2
   D-Glucosamine1-phosphate ⇌ D-Glucosamine phosphate  (cytosol)

6. N-Acetyl-D-glucosamine-6-phosphate amidohydrolase (rxn01484), EC 3.5.1.25
   H2O + N-Acetyl-D-glucosamine 6-phosphate → Acetate + D-Glucosamine phosphate  (cytosol)

7. Acetyl-CoA:D-glucosamine-1-phosphate N-acetyltransferase (rxn03638), EC 2.3.1.157, 2.3.1.4
   Acetyl-CoA + D-Glucosamine1-phosphate → CoA + H+ + N-Acetyl-D-glucosamine1-phosphate  (cytosol)

8. UTP:N-acetyl-alpha-D-glucosamine-1-phosphate uridylyltransferase (rxn00293), EC 2.7.7.23
   UTP + N-Acetyl-D-glucosamine1-phosphate ⇌ PPi + UDP-N-acetylglucosamine  (cytosol)

9. Phosphoenolpyruvate:UDP-N-acetyl-D-glucosamine (rxn00461), EC 2.5.1.7
   UDP-N-acetylglucosamine + Phosphoenolpyruvate ⇌ Phosphate + H+ + UDP-N-acetylglucosamine enolpyruvate  (cytosol)

10. UDP-N-acetylmuramate:NADP+ oxidoreductase (rxn02284), EC 1.1.1.158
   NADH + H+ + UDP-N-acetylglucosamine enolpyruvate → NAD + UDP-MurNAc  (cytosol)

11. UDP-N-acetylmuramate:NADP+ oxidoreductase (rxn02285), EC 1.1.1.158
   NADPH + H+ + UDP-N-acetylglucosamine enolpyruvate → NADP + UDP-MurNAc  (cytosol)

12. rxn04703, EC 1.1.1.-
   H2O + 2 NAD + UDP-N-acetyl-D-galactosamine → 2 NADH + 3 H+ + UDP-N-acetyl-D-galactosaminuronic acid  (cytosol)

13. rxn07474, EC 2.6.1.-
   2-Oxoglutarate + UDP-L-Ara4N → L-Glutamate + UDP-L-Ara4O  (cytosol)

14. rxn07476, EC 2.7.8.-
   Undecaprenylphosphate + UDP-L-Ara4FN ⇌ UDP + Undecaprenyl phosphate alpha-L-Ara4FN  (cytosol)